Pathway: Pentose phosphate pathway - Marichromatium purpuratum
KEGG pathway mpur00030
Organism: Marichromatium purpuratum (Prokaryotes > Bacteria > other Gammaproteobacteria > Marichromatium)
Projected from a reference pathway through KEGG orthologs, so not all of it need apply to this organism.
Only part of this genome's gene assignments is listed here.
Class: Metabolism > Carbohydrate metabolism

[Pentose phosphate pathway (Pentose phosphate cycle) (module M00004, complete in this genome)]
1. beta-D-Glucose 6-phosphate => D-Glucono-1,5-lactone 6-phosphate. beta-D-Glucose 6-phosphate + NADP+ <=> D-Glucono-1,5-lactone 6-phosphate + NADPH + H+ (R02736, EC 1.1.1.363, 1.1.1.49). Catalysed by glucose-6-phosphate 1-dehydrogenase: MARPU_08500, MARPU_15085. Alternatively: beta-D-Glucose 6-phosphate + NAD+ <=> D-Glucono-1,5-lactone 6-phosphate + NADH + H+ (R10907, EC 1.1.1.363). Catalysed by glucose-6-phosphate 1-dehydrogenase: MARPU_08500, MARPU_15085.
2. D-Glucono-1,5-lactone 6-phosphate => 6-Phospho-D-gluconate. D-Glucono-1,5-lactone 6-phosphate + H2O <=> 6-Phospho-D-gluconate (R02035, EC 3.1.1.31). Catalysed by 6-phosphogluconolactonase: MARPU_07235.
3. 6-Phospho-D-gluconate => D-Ribulose 5-phosphate. 6-Phospho-D-gluconate + NADP+ <=> D-Ribulose 5-phosphate + CO2 + NADPH + H+ (R01528, EC 1.1.1.44). Catalysed by 6-phosphogluconate dehydrogenase: MARPU_08495. Alternatively: 6-Phospho-D-gluconate + NAD+ <=> D-Ribulose 5-phosphate + CO2 + NADH + H+ (R10221, EC 1.1.1.343). Catalysed by 6-phosphogluconate dehydrogenase: MARPU_08495.
4. D-Ribulose 5-phosphate <=> D-Xylulose 5-phosphate (R01529, EC 5.1.3.1). Catalysed by ribulose-phosphate 3-epimerase: MARPU_01600.
5. From the product of step 3: D-Ribulose 5-phosphate <=> D-Ribose 5-phosphate. D-Ribose 5-phosphate <=> D-Ribulose 5-phosphate (R01056, EC 5.3.1.6). Catalysed by ribose 5-phosphate isomerase A: MARPU_01940.
6. D-Ribose 5-phosphate + D-Xylulose 5-phosphate <=> Sedoheptulose 7-phosphate + D-Glyceraldehyde 3-phosphate. Sedoheptulose 7-phosphate + D-Glyceraldehyde 3-phosphate <=> D-Ribose 5-phosphate + D-Xylulose 5-phosphate (R01641, EC 2.2.1.1). Catalysed by transketolase: MARPU_02930, MARPU_02935, MARPU_13540.
7. Sedoheptulose 7-phosphate + D-Glyceraldehyde 3-phosphate <=> D-Erythrose 4-phosphate + D-Fructose 6-phosphate (R08575, EC 2.2.1.2). Catalysed by transaldolase: MARPU_12310.
8. D-Erythrose 4-phosphate + D-Xylulose 5-phosphate <=> D-Fructose 6-phosphate + D-Glyceraldehyde 3-phosphate. D-Fructose 6-phosphate + D-Glyceraldehyde 3-phosphate <=> D-Erythrose 4-phosphate + D-Xylulose 5-phosphate (R01067, EC 2.2.1.1). Catalysed by transketolase: MARPU_02930, MARPU_02935, MARPU_13540.
9. D-Fructose 6-phosphate <=> alpha-D-Glucose 6-phosphate. alpha-D-Glucose 6-phosphate <=> D-Fructose 6-phosphate (R13199, EC 5.3.1.9). Catalysed by glucose-6-phosphate isomerase: MARPU_15070.
10. alpha-D-Glucose 6-phosphate <=> beta-D-Glucose 6-phosphate (R02739, EC 5.3.1.9). Catalysed by glucose-6-phosphate isomerase: MARPU_15070.

[Formaldehyde assimilation, ribulose monophosphate pathway (module M00345, partly present)]
1. D-Ribulose 5-phosphate + Formaldehyde <=> D-arabino-Hex-3-ulose 6-phosphate. Reaction R05338.
2. D-arabino-Hex-3-ulose 6-phosphate <=> D-Fructose 6-phosphate. Reaction R05339.
3. D-Fructose 6-phosphate => D-Fructose 1,6-bisphosphate. ATP + D-Fructose 6-phosphate <=> ADP + D-Fructose 1,6-bisphosphate (R00756, EC 2.7.1.11). Catalysed by ATP-dependent phosphofructokinase / diphosphate-dependent phosphofructokinase: MARPU_01895.
4. D-Fructose 1,6-bisphosphate <=> D-Glyceraldehyde 3-phosphate. D-Fructose 1,6-bisphosphate <=> Glycerone phosphate + D-Glyceraldehyde 3-phosphate (R01068, EC 4.1.2.13). Catalysed by fructose-bisphosphate aldolase, class II: MARPU_13520.

[Further reactions]
* D-Ribose 5-phosphate <=> 5-Phospho-alpha-D-ribose 1-diphosphate. ATP + D-Ribose 5-phosphate <=> AMP + 5-Phospho-alpha-D-ribose 1-diphosphate (R01049, EC 2.7.6.1). Catalysed by ribose-phosphate pyrophosphokinase: MARPU_03605.
* D-Xylulose 5-phosphate => D-Glyceraldehyde 3-phosphate. D-Xylulose 5-phosphate + Orthophosphate <=> Acetyl phosphate + D-Glyceraldehyde 3-phosphate + H2O (R01621, EC 4.1.2.9). Catalysed by xylulose-5-phosphate/fructose-6-phosphate phosphoketolase: MARPU_04730.
* D-Fructose 6-phosphate <=> D-Fructose 1,6-bisphosphate. Diphosphate + D-Fructose 6-phosphate <=> Orthophosphate + D-Fructose 1,6-bisphosphate (R00764, EC 2.7.1.90). Catalysed by ATP-dependent phosphofructokinase / diphosphate-dependent phosphofructokinase: MARPU_01895.
* D-Fructose 1,6-bisphosphate => D-Fructose 6-phosphate. D-Fructose 1,6-bisphosphate + H2O <=> D-Fructose 6-phosphate + Orthophosphate (R00762, EC 3.1.3.11). Catalysed by fructose-1,6-bisphosphatase I: MARPU_02205.
* alpha-D-Glucose 6-phosphate <=> beta-D-Fructose 6-phosphate (R02740, EC 5.3.1.9). Catalysed by glucose-6-phosphate isomerase: MARPU_15070.
* D-Glycerate => 2-Phospho-D-glycerate. D-Glycerate + ATP <=> 2-Phospho-D-glycerate + ADP (R08572, EC 2.7.1.165). Catalysed by glycerate 2-kinase: MARPU_02980.
* alpha-D-Ribose 1-phosphate <=> D-Ribose 5-phosphate (R01057, EC 5.4.2.2). Catalysed by phosphoglucomutase: MARPU_03330.

[Modules complete in this genome]
* Pentose phosphate pathway (Pentose phosphate cycle) (M00004)
* PRPP biosynthesis, ribose-5P => PRPP (M00005)
* Pentose phosphate pathway, oxidative phase, glucose-6P => ribulose-5P (M00006)
* Pentose phosphate pathway, non-oxidative phase, fructose-6P => ribose-5P (M00007)
